PWY-8279 in Paragemmobacter aquarius
Subsystem of Gemmobacter-aquarius (paromita98/RECONSTRUCTION-OF-GENOME-SCALE-METABOLIC-MODEL), a genome-scale metabolic model of Paragemmobacter aquarius. It holds 87 reactions and 11 genes.

1. Butanoate:CoA ligase (AMP-forming), EC 6.2.1.3
   ATP + CoA + Butyrate → PPi + H+ + AMP + Butyryl-CoA  (cytosol)

2. Palmitate:CoA ligase (AMP-forming), EC 6.2.1.3
   ATP + CoA + Palmitate → PPi + H+ + AMP + Palmitoyl-CoA  (cytosol)

3. FACOAL140(ISO), EC 6.2.1.3
   ATP + CoA + fa1 → PPi + AMP + fa1coa  (cytosol)

4. FACOAL150(anteiso), EC 6.2.1.3
   ATP + CoA + fa4 → PPi + AMP + fa4coa  (cytosol)

5. FACOAL150(ISO), EC 6.2.1.3
   ATP + CoA + fa3 → PPi + AMP + fa3coa  (cytosol)

6. FACOAL160(ISO), EC 6.2.1.3
   ATP + CoA + fa6 → PPi + AMP + fa6coa  (cytosol)

7. FACOAL170(anteiso), EC 6.2.1.3
   ATP + CoA + fa12 → PPi + AMP + fa12coa  (cytosol)

8. FACOAL170(ISO), EC 6.2.1.3
   ATP + CoA + fa11 → PPi + AMP + fa11coa  (cytosol)

9. (3R)-3-Hydroxybutanoyl-[acyl-carrier-protein] hydro-lyase, EC 4.2.1.59, 4.2.1.58, 4.2.1.60, 4.2.1.61
   (R)-3-Hydroxybutanoyl-[acyl-carrier protein] → H2O + But-2-enoyl-[acyl-carrier protein]  (cytosol)
   Genes: NZ_CP028918_1_2645518_2646021

10. 3-hydroxyacyl-[acyl-carrier-protein] dehydratase (n-C4:0), EC 4.2.1.59, 4.2.1.58, 4.2.1.60, 4.2.1.61
   (R)-3-Hydroxyacyl-[acyl-carrier protein] ⇌ H2O + But-2-enoyl-[acyl-carrier protein]  (cytosol)
   Genes: NZ_CP028918_1_2645518_2646021

11. (3R)-3-Hydroxybutanoyl-[acyl-carrier-protein] hydro-lyase, EC 4.2.1.59, 4.2.1.58, 4.2.1.60, 4.2.1.61
   D-3-Hydroxyhexanoyl-[acp] ⇌ H2O + (2E)-Hexenoyl-[acp]  (cytosol)
   Genes: NZ_CP028918_1_2645518_2646021 or NZ_CP028918_1_2679812_2681389 or NZ_CP028918_1_485631_487130

12. Hexanoyl-[acyl-carrier protein]:oxoacyl- and enoyl-reducing and thioester-hydrolysing), EC 1.3.1.39, 1.3.1.10
   H+ + NADPH + (2E)-Hexenoyl-[acp] → NADP + Hexanoyl-ACP  (cytosol)
   Genes: NZ_CP028918_1_1545898_1545125 or NZ_CP028918_1_2679812_2681389 or NZ_CP028918_1_485631_487130

13. hexanoyl-[acyl-carrier protein]:malonyl-[acyl-carrier-protein] C-acyltransferase (decarboxylating), EC 2.3.1.179, 2.3.1.41
   H+ + Hexanoyl-ACP + Malonyl-acyl-carrierprotein- → CO2 + 3-oxooctanoyl-acp + ACP  (cytosol)
   Genes: NZ_CP028918_1_1658668_1657700 or NZ_CP028918_1_1807571_1806372 or NZ_CP028918_1_2268821_2267562 or NZ_CP028918_1_2647274_2648494 or NZ_CP028918_1_2679812_2681389 or NZ_CP028918_1_485631_487130

14. (3R)-3-Hydroxyoctanoyl-[acyl-carrier-protein]:NADP+ oxidoreductase, EC 1.1.1.100
   NADP + (R)-3-Hydroxyoctanoyl-[acyl-carrier protein] ⇌ H+ + NADPH + 3-oxooctanoyl-acp  (cytosol)
   Genes: NZ_CP028918_1_2271131_2270397 or NZ_CP028918_1_2679812_2681389 or NZ_CP028918_1_485631_487130

15. (3R)-3-Hydroxypalmitoyl-[acyl-carrier-protein] hydro-lyase, EC 4.2.1.59, 4.2.1.58, 4.2.1.60, 4.2.1.61
   R-3-hydroxypalmitoyl-acyl-carrierprotein- ⇌ H2O + (2E)-Hexadecenoyl-[acp]  (cytosol)
   Genes: NZ_CP028918_1_2645518_2646021 or NZ_CP028918_1_2679812_2681389 or NZ_CP028918_1_485631_487130

16. trans hexadecenoyl-[acp] reductase (NADPH, B-specific), EC 1.3.1.39, 1.3.1.10
   H+ + NADPH + (2E)-Hexadecenoyl-[acp] ⇌ NADP + Palmitoyl-ACP  (cytosol)
   Genes: NZ_CP028918_1_1545898_1545125

17. 3-oxoacyl-[acyl-carrier-protein] synthase (n-C18:0), EC 2.3.1.179, 2.3.1.41
   H+ + Malonyl-acyl-carrierprotein- + Palmitoyl-ACP → CO2 + ACP + 3-Oxooctadecanoyl-[acyl-carrier protein]  (cytosol)
   Genes: NZ_CP028918_1_1807571_1806372 or NZ_CP028918_1_2268821_2267562 or NZ_CP028918_1_2647274_2648494

18. 3-oxoacyl-[acyl-carrier-protein] reductase (n-C18:0), EC 1.1.1.100
   H+ + NADPH + 3-Oxooctadecanoyl-[acyl-carrier protein] ⇌ NADP + R-3-Hydroxyoctadecanoyl-acyl-carrierprotein-  (cytosol)
   Genes: NZ_CP028918_1_2271131_2270397

19. 3-hydroxyacyl-[acyl-carrier-protein] dehydratase (n-C18:0), EC 4.2.1.59, 4.2.1.58, 4.2.1.60, 4.2.1.61
   R-3-Hydroxyoctadecanoyl-acyl-carrierprotein- → H2O + trans-octadec-2-enoyl-[acyl-carrier protein]  (cytosol)
   Genes: NZ_CP028918_1_2645518_2646021

20. (3R)-3-Hydroxybutanoyl-[acyl-carrier-protein] hydro-lyase, EC 4.2.1.59, 4.2.1.58, 4.2.1.60, 4.2.1.61
   (R)-3-Hydroxyoctanoyl-[acyl-carrier protein] → H2O + (2E)-Octenoyl-[acp]  (cytosol)
   Genes: NZ_CP028918_1_2645518_2646021 or NZ_CP028918_1_2679812_2681389 or NZ_CP028918_1_485631_487130

21. Octanoyl-[acyl-carrier protein]:malonyl-CoA C-acyltransferase(decarboxylating, oxoacyl- and enoyl-reducing and thioester-hydrolysing), EC 1.3.1.39, 1.3.1.10
   H+ + NADPH + (2E)-Octenoyl-[acp] → NADP + Octanoyl-ACP  (cytosol)
   Genes: NZ_CP028918_1_1545898_1545125 or NZ_CP028918_1_2679812_2681389 or NZ_CP028918_1_485631_487130

22. Octanoyl-[acyl-carrier protein]:malonyl-[acyl-carrier-protein] C-acyltransferase (decarboxylating), EC 2.3.1.179, 2.3.1.41
   H+ + Octanoyl-ACP + Malonyl-acyl-carrierprotein- → CO2 + 3-oxodecanoyl-acp + ACP  (cytosol)
   Genes: NZ_CP028918_1_1658668_1657700 or NZ_CP028918_1_1807571_1806372 or NZ_CP028918_1_2268821_2267562 or NZ_CP028918_1_2647274_2648494 or NZ_CP028918_1_2679812_2681389 or NZ_CP028918_1_485631_487130

23. (3R)-3-Hydroxydecanoyl-[acyl-carrier-protein]:NADP+ oxidoreductase, EC 1.1.1.100
   H+ + NADPH + 3-oxodecanoyl-acp → NADP + (R)-3-Hydroxydecanoyl-[acyl-carrier protein]  (cytosol)
   Genes: NZ_CP028918_1_2271131_2270397 or NZ_CP028918_1_2679812_2681389 or NZ_CP028918_1_485631_487130

24. (3R)-3-Hydroxybutanoyl-[acyl-carrier-protein] hydro-lyase, EC 4.2.1.59, 4.2.1.58, 4.2.1.60, 4.2.1.61
   (R)-3-Hydroxydecanoyl-[acyl-carrier protein] ⇌ H2O + (2E)-Decenoyl-[acp]  (cytosol)
   Genes: NZ_CP028918_1_2645518_2646021 or NZ_CP028918_1_2679812_2681389 or NZ_CP028918_1_485631_487130

25. fatty-acyl-ACP hydrolase, EC 3.1.2.14
   H2O + Octanoyl-ACP → H+ + ACP + octanoate  (cytosol)

26. octanoyl-CoA ligase, EC 6.2.1.3
   ATP + CoA + octanoate → PPi + H+ + AMP + Octanoyl-CoA  (cytosol)

27. (3R)-3-Hydroxypalmitoyl-[acyl-carrier-protein] hydro-lyase, EC 4.2.1.59, 4.2.1.58, 4.2.1.60, 4.2.1.61
   HMA ⇌ H2O + (2E)-Tetradecenoyl-[acp]  (cytosol)
   Genes: NZ_CP028918_1_2645518_2646021 or NZ_CP028918_1_2679812_2681389 or NZ_CP028918_1_485631_487130

28. (3R)-3-Hydroxypalmitoyl-[acyl-carrier-protein]:NADP+ oxidoreductase, EC 1.1.1.100
   NADP + R-3-hydroxypalmitoyl-acyl-carrierprotein- ⇌ H+ + NADPH + 3-oxohexadecanoyl-acp  (cytosol)
   Genes: NZ_CP028918_1_2271131_2270397 or NZ_CP028918_1_2679812_2681389 or NZ_CP028918_1_485631_487130

29. (3R)-3-Hydroxyhexanoyl-[acyl-carrier-protein]:NADP+ oxidoreductase, EC 1.1.1.100
   NADP + D-3-Hydroxyhexanoyl-[acp] ⇌ H+ + NADPH + 3-Oxohexanoyl-[acp]  (cytosol)
   Genes: NZ_CP028918_1_2271131_2270397 or NZ_CP028918_1_2679812_2681389 or NZ_CP028918_1_485631_487130

30. (3R)-3-Hydroxybutanoyl-[acyl-carrier protein]:NADP+ oxidoreductase, EC 1.1.1.100
   NADP + (R)-3-Hydroxybutanoyl-[acyl-carrier protein] ⇌ H+ + NADPH + Acetoacetyl-ACP  (cytosol)
   Genes: NZ_CP028918_1_2271131_2270397 or NZ_CP028918_1_2679812_2681389 or NZ_CP028918_1_485631_487130

31. (3R)-3-Hydroxydodecanoyl-[acyl-carrier-protein]:NADP+ oxidoreductase, EC 1.1.1.100
   NADP + D-3-Hydroxydodecanoyl-[acp] ⇌ H+ + NADPH + 3-oxododecanoyl-acp  (cytosol)
   Genes: NZ_CP028918_1_2271131_2270397 or NZ_CP028918_1_2679812_2681389 or NZ_CP028918_1_485631_487130

32. (3R)-3-Hydroxytetradecanoyl-[acyl-carrier-protein]:NADP+ oxidoreductase, EC 1.1.1.100
   NADP + HMA ⇌ H+ + NADPH + 3-oxotetradecanoyl-acp  (cytosol)
   Genes: NZ_CP028918_1_2271131_2270397 or NZ_CP028918_1_2679812_2681389 or NZ_CP028918_1_485631_487130

33. Tetradecanoyl-[acyl-carrier protein]:malonyl-[acyl-carrier-protein] C-acyltransferase (decarboxylating), EC 2.3.1.179, 2.3.1.41
   H+ + Myristoyl-ACP + Malonyl-acyl-carrierprotein- → CO2 + 3-oxohexadecanoyl-acp + ACP  (cytosol)
   Genes: NZ_CP028918_1_1658668_1657700 or NZ_CP028918_1_1807571_1806372 or NZ_CP028918_1_2268821_2267562 or NZ_CP028918_1_2647274_2648494 or NZ_CP028918_1_2679812_2681389 or NZ_CP028918_1_485631_487130

34. butyryl-[acyl-carrier protein]:malonyl-[acyl-carrier-protein] C-acyltransferase (decarboxylating), EC 2.3.1.179, 2.3.1.41
   H+ + Butyryl-ACP + Malonyl-acyl-carrierprotein- → CO2 + 3-Oxohexanoyl-[acp] + ACP  (cytosol)
   Genes: NZ_CP028918_1_1658668_1657700 or NZ_CP028918_1_1807571_1806372 or NZ_CP028918_1_2268821_2267562 or NZ_CP028918_1_2647274_2648494 or NZ_CP028918_1_2679812_2681389 or NZ_CP028918_1_485631_487130

35. Decanoyl-[acyl-carrier protein]:malonyl-[acyl-carrier-protein] C-acyltransferase (decarboxylating), EC 2.3.1.179, 2.3.1.41
   H+ + Decanoyl-ACP + Malonyl-acyl-carrierprotein- → CO2 + 3-oxododecanoyl-acp + ACP  (cytosol)
   Genes: NZ_CP028918_1_1658668_1657700 or NZ_CP028918_1_1807571_1806372 or NZ_CP028918_1_2268821_2267562 or NZ_CP028918_1_2647274_2648494 or NZ_CP028918_1_2679812_2681389 or NZ_CP028918_1_485631_487130

36. Dodecanoyl-[acyl-carrier protein]: malonyl-CoA C-acyltransferase(decarboxylating, oxoacyl- and enoyl-reducing and thioester-hydrolysing), EC 1.3.1.39, 1.3.1.10
   H+ + NADPH + (2E)-Dodecenoyl-[acp] → NADP + Dodecanoyl-ACP  (cytosol)
   Genes: NZ_CP028918_1_1545898_1545125 or NZ_CP028918_1_2679812_2681389 or NZ_CP028918_1_485631_487130

37. dodecanoyl-[acyl-carrier-protein]:malonyl-[acyl-carrier-protein] C-acyltransferase (decarboxylating), EC 2.3.1.179, 2.3.1.41
   H+ + Dodecanoyl-ACP + Malonyl-acyl-carrierprotein- → CO2 + 3-oxotetradecanoyl-acp + ACP  (cytosol)
   Genes: NZ_CP028918_1_1658668_1657700 or NZ_CP028918_1_1807571_1806372 or NZ_CP028918_1_2268821_2267562 or NZ_CP028918_1_2647274_2648494 or NZ_CP028918_1_2679812_2681389 or NZ_CP028918_1_485631_487130

38. Dodecanoyl-[acyl-carrier-protein] hydrolase, EC 3.1.2.21
   H2O + Dodecanoyl-ACP → H+ + ACP + ddca  (cytosol)
   Genes: NZ_CP028918_1_1860083_1857885 or NZ_CP028918_1_3041601_3039541

39. acyl-coenzyme A ligase, EC 6.2.1.3
   ATP + CoA + ddca → PPi + H+ + AMP + Lauroyl-CoA  (cytosol)

40. Acyl-[acyl-carrier protein]:NADP+ oxidoreductase (A-specific), EC 1.3.1.39, 1.3.1.10
   H+ + NADPH + trans-2,3-Dehydroacyl-[acyl-carrier protein] → NADP + Acyl-[acyl-carrier protein]  (cytosol)
   Genes: NZ_CP028918_1_1545898_1545125

41. (3R)-3-Hydroxypalmitoyl-[acyl-carrier protein] hydro-lyase, EC 4.2.1.59, 4.2.1.58, 4.2.1.60, 4.2.1.61
   R-3-hydroxypalmitoyl-acyl-carrierprotein- ⇌ H2O + 2-Hexadecenoyl-[acyl-carrier protein]  (cytosol)
   Genes: NZ_CP028918_1_2645518_2646021

42. 3-oxoacyl-[acyl-carrier-protein] synthase (n-C12:1), EC 2.3.1.179, 2.3.1.41
   H+ + Malonyl-acyl-carrierprotein- + cis-dec-3-enoyl-[acyl-carrier protein] → CO2 + ACP + 3-oxo-cis-dodec-5-enoyl-[acyl-carrier protein]  (cytosol)
   Genes: NZ_CP028918_1_1807571_1806372 or NZ_CP028918_1_2268821_2267562 or NZ_CP028918_1_2647274_2648494

43. 3-oxoacyl-[acyl-carrier-protein] reductase (n-C12:1), EC 1.1.1.100
   H+ + NADPH + 3-oxo-cis-dodec-5-enoyl-[acyl-carrier protein] ⇌ NADP + (R)-3-hydroxy-cis-dodec-5-enoyl-[acyl-carrier protein]  (cytosol)
   Genes: NZ_CP028918_1_2271131_2270397

44. 3-hydroxyacyl-[acyl-carrier-protein] dehydratase (n-C12:1), EC 4.2.1.59, 4.2.1.58, 4.2.1.60, 4.2.1.61
   (R)-3-hydroxy-cis-dodec-5-enoyl-[acyl-carrier protein] → H2O + trans-3-cis-5-dodecenoyl-[acyl-carrier protein]  (cytosol)
   Genes: NZ_CP028918_1_2645518_2646021

45. 3-oxoacyl-[acyl-carrier-protein] synthase (n-C14:1), EC 2.3.1.179, 2.3.1.41
   H+ + Malonyl-acyl-carrierprotein- + cis-dodec-5-enoyl-[acyl-carrier protein] → CO2 + ACP + 3-oxo-cis-myristol-7-eoyl-[acyl-carrier protein]  (cytosol)
   Genes: NZ_CP028918_1_1807571_1806372 or NZ_CP028918_1_2268821_2267562 or NZ_CP028918_1_2647274_2648494

46. 3-oxoacyl-[acyl-carrier-protein] reductase (n-C14:1), EC 1.1.1.100
   H+ + NADPH + 3-oxo-cis-myristol-7-eoyl-[acyl-carrier protein] ⇌ NADP + (R)-3-hydroxy-cis-myristol-7-eoyl-[acyl-carrier protein]  (cytosol)
   Genes: NZ_CP028918_1_2271131_2270397

47. 3-hydroxyacyl-[acyl-carrier-protein] dehydratase (n-C14:1), EC 4.2.1.59, 4.2.1.58, 4.2.1.60, 4.2.1.61
   (R)-3-hydroxy-cis-myristol-7-eoyl-[acyl-carrier protein] → H2O + trans-3-cis-7-myristoleoyl-[acyl-carrier protein]  (cytosol)
   Genes: NZ_CP028918_1_2645518_2646021

48. 3-oxoacyl-[acyl-carrier-protein] synthase (n-C16:1), EC 2.3.1.179, 2.3.1.41
   H+ + Malonyl-acyl-carrierprotein- + Tetradecenoyl-ACP → CO2 + ACP + 3-oxo-cis-palm-9-eoyl-[acyl-carrier protein]  (cytosol)
   Genes: NZ_CP028918_1_1807571_1806372 or NZ_CP028918_1_2268821_2267562 or NZ_CP028918_1_2647274_2648494

49. 3-oxoacyl-[acyl-carrier-protein] reductase (n-C16:1), EC 1.1.1.100
   H+ + NADPH + 3-oxo-cis-palm-9-eoyl-[acyl-carrier protein] ⇌ NADP + (R)-3-hydroxy-cis-palm-9-eoyl-[acyl-carrier protein]  (cytosol)
   Genes: NZ_CP028918_1_2271131_2270397

50. 3-hydroxyacyl-[acyl-carrier-protein] dehydratase (n-C16:1), EC 4.2.1.59, 4.2.1.58, 4.2.1.60, 4.2.1.61
   (R)-3-hydroxy-cis-palm-9-eoyl-[acyl-carrier protein] → H2O + trans-3-cis-9-palmitoleoyl-[acyl-carrier protein]  (cytosol)
   Genes: NZ_CP028918_1_2645518_2646021

51. 3-oxoacyl-[acyl-carrier-protein] synthase (n-C18:1), EC 2.3.1.179, 2.3.1.41
   H+ + Malonyl-acyl-carrierprotein- + Hexadecenoyl-ACP → CO2 + ACP + 3-oxo-cis-vacc-11-enoyl-[acyl-carrier protein]  (cytosol)
   Genes: NZ_CP028918_1_1807571_1806372 or NZ_CP028918_1_2268821_2267562 or NZ_CP028918_1_2647274_2648494

52. 3-oxoacyl-[acyl-carrier-protein] reductase (n-C18:1), EC 1.1.1.100
   H+ + NADPH + 3-oxo-cis-vacc-11-enoyl-[acyl-carrier protein] ⇌ NADP + (R)-3-hydroxy-cis-vacc-11-enoyl-[acyl-carrier protein]  (cytosol)
   Genes: NZ_CP028918_1_2271131_2270397

53. 3-hydroxyacyl-[acyl-carrier-protein] dehydratase (n-C18:1), EC 4.2.1.59, 4.2.1.58, 4.2.1.60, 4.2.1.61
   (R)-3-hydroxy-cis-vacc-11-enoyl-[acyl-carrier protein] → H2O + trans-3-cis-11-vacceoyl-[acyl-carrier protein]  (cytosol)
   Genes: NZ_CP028918_1_2645518_2646021

54. fatty-acyl-ACP hydrolase, EC 3.1.2.14
   H2O + Decanoyl-ACP → H+ + ACP + Decanoate  (cytosol)

55. fatty-acid--CoA ligase (decanoate), peroxisomal, EC 6.2.1.3
   ATP + CoA + Decanoate → PPi + H+ + AMP + Decanoyl-CoA  (cytosol)

56. fatty-acyl-ACP hydrolase, EC 3.1.2.14
   H2O + Myristoyl-ACP → H+ + ACP + Myristic acid  (cytosol)

57. acyl-coenzyme A ligase, EC 6.2.1.3
   ATP + CoA + Myristic acid → PPi + H+ + AMP + Myristoyl-CoA  (cytosol)

58. fatty-acid-CoA ligase (decanoate transport via vectoral Co-A coupling), EC 6.2.1.3
   ATP [cytosol] + CoA [cytosol] + H+ [extracellular space] + Decanoate [extracellular space] → PPi [cytosol] + 2 H+ [cytosol] + AMP [cytosol] + Decanoyl-CoA [cytosol]

59. fatty-acid-CoA ligase (dodecanoate transport via vectoral Co-A coupling), EC 6.2.1.3
   ATP [cytosol] + CoA [cytosol] + H+ [extracellular space] + ddca [extracellular space] → PPi [cytosol] + 2 H+ [cytosol] + AMP [cytosol] + Lauroyl-CoA [cytosol]

60. fatty-acid-CoA ligase (tetradecanoate transport via vectoral Co-A coupling), EC 6.2.1.3
   ATP [cytosol] + CoA [cytosol] + H+ [extracellular space] + Myristic acid [extracellular space] → PPi [cytosol] + 2 H+ [cytosol] + AMP [cytosol] + Myristoyl-CoA [cytosol]

61. fatty-acid-CoA ligase (tetradecenoate transport via vectoral Co-A coupling), EC 6.2.1.3
   ATP [cytosol] + CoA [cytosol] + H+ [extracellular space] + tetradecenoate [extracellular space] → PPi [cytosol] + H+ [cytosol] + AMP [cytosol] + Tetradecenoyl-CoA [cytosol]

62. fatty-acid-CoA ligase (hexadecanoate transport via vectoral Co-A coupling), EC 6.2.1.3
   ATP [cytosol] + CoA [cytosol] + H+ [extracellular space] + Palmitate [extracellular space] → PPi [cytosol] + 2 H+ [cytosol] + AMP [cytosol] + Palmitoyl-CoA [cytosol]

63. fatty-acid-CoA ligase (hexadecenoate transport via vectoral Co-A coupling), EC 6.2.1.3
   ATP [cytosol] + CoA [cytosol] + H+ [extracellular space] + hexadecenoate [extracellular space] → PPi [cytosol] + H+ [cytosol] + AMP [cytosol] + Hexadecenoyl-CoA [cytosol]

64. fatty-acid-CoA ligase (octadecanoate transport via vectoral Co-A coupling), EC 6.2.1.3
   ATP [cytosol] + CoA [cytosol] + H+ [extracellular space] + ocdca [extracellular space] → PPi [cytosol] + 2 H+ [cytosol] + AMP [cytosol] + strcoa [cytosol]

65. fatty-acid-CoA ligase (octadecenoate transport via vectoral Co-A coupling), EC 6.2.1.3
   ATP [cytosol] + CoA [cytosol] + H+ [extracellular space] + octadecenoate [extracellular space] → PPi [cytosol] + H+ [cytosol] + AMP [cytosol] + Octadecenoyl-CoA [cytosol]

66. fatty-acid-CoA ligase (hexanoate transport via vectoral Co-A coupling), EC 6.2.1.3
   ATP [cytosol] + CoA [cytosol] + H+ [extracellular space] + Hexanoate [extracellular space] → PPi [cytosol] + 2 H+ [cytosol] + AMP [cytosol] + Hexanoyl-CoA [cytosol]

67. fatty-acid-CoA ligase (octanoate transport via vectoral Co-A coupling), EC 6.2.1.3
   ATP [cytosol] + CoA [cytosol] + H+ [extracellular space] + octanoate [extracellular space] → PPi [cytosol] + 2 H+ [cytosol] + AMP [cytosol] + Octanoyl-CoA [cytosol]

68. fatty-acid--CoA ligase (octadecynoate), EC 6.2.1.3
   ATP + CoA + octadecynoate → PPi + AMP + Octadecynoyl-CoA  (cytosol)

69. fatty-acyl-ACP hydrolase, EC 3.1.2.14
   H2O + Octadecanoyl-ACP → H+ + ACP + ocdca  (cytosol)

70. acyl-coenzyme A ligase, EC 6.2.1.3
   ATP + CoA + ocdca → PPi + H+ + AMP + strcoa  (cytosol)

71. fatty-acid--CoA ligase (Iso-C16:1), EC 6.2.1.3
   ATP + CoA + Fatty acid (Iso-C16:1) ⇌ PPi + H+ + AMP + Iso-C16:1 CoA  (cytosol)

72. fatty-acid--CoA ligase (anteiso-C17:1), EC 6.2.1.3
   ATP + CoA + Fatty acid (Anteiso-C17:1) ⇌ PPi + H+ + AMP + Anteiso-C17:1 CoA  (cytosol)

73. fatty-acid--CoA ligase (Iso-C17:1), EC 6.2.1.3
   ATP + CoA + Fatty acid (Iso-C17:1) ⇌ PPi + H+ + AMP + Iso-C17:1 CoA  (cytosol)

74. fatty-acid--CoA ligase (Iso-C14:0), EC 6.2.1.3
   ATP + CoA + fa1 → PPi + AMP + Iso-C14:0 CoA  (cytosol)

75. fatty-acid--CoA ligase (anteiso-C15:0), EC 6.2.1.3
   ATP + CoA + fa4 → PPi + AMP + Anteiso-C15:0 CoA  (cytosol)

76. fatty-acid--CoA ligase (Iso-C15:0), EC 6.2.1.3
   ATP + CoA + fa3 → PPi + AMP + Iso-C15:0 CoA  (cytosol)

77. fatty-acid--CoA ligase (Iso-C16:0), EC 6.2.1.3
   ATP + CoA + fa6 → PPi + AMP + Iso-C16:0 CoA  (cytosol)

78. fatty-acid--CoA ligase (Iso-C17:0), EC 6.2.1.3
   ATP + CoA + fa11 → PPi + AMP + Iso-C17:0 CoA  (cytosol)

79. acyl coa transferase (c18:1(c9)), EC 6.2.1.3
   ATP + CoA + Oleate → PPi + H+ + AMP + cis-octadec-9-enoyl-coa  (cytosol)

80. b-ketoacyl synthetase (Iso-C14:0), EC 2.3.1.179, 2.3.1.41
   12 H+ + 8 NADPH + 4 Malonyl-acyl-carrierprotein- + Iso-C6:0 ACP → 4 H2O + 4 CO2 + 8 NADP + 4 ACP + Iso-C14:0 ACP  (cytosol)
   Genes: NZ_CP028918_1_1807571_1806372 or NZ_CP028918_1_2268821_2267562 or NZ_CP028918_1_2647274_2648494

81. b-ketoacyl synthetase (Iso-C15:0), EC 2.3.1.179, 2.3.1.41
   12 H+ + 8 NADPH + 4 Malonyl-acyl-carrierprotein- + Iso-C7:0 ACP → 4 H2O + 4 CO2 + 8 NADP + 4 ACP + iso-C15:0 ACP  (cytosol)
   Genes: NZ_CP028918_1_1807571_1806372 or NZ_CP028918_1_2268821_2267562 or NZ_CP028918_1_2647274_2648494

82. b-ketoacyl synthetase (C15:0), EC 2.3.1.179, 2.3.1.41
   15 H+ + 10 NADPH + 5 Malonyl-acyl-carrierprotein- + Fatty Acid (n-C5:0 ACP) → 5 H2O + 5 CO2 + 10 NADP + 5 ACP + pentadecanoyl-ACP (n-C15:0ACP)  (cytosol)
   Genes: NZ_CP028918_1_1807571_1806372 or NZ_CP028918_1_2268821_2267562 or NZ_CP028918_1_2647274_2648494

83. b-ketoacyl synthetase (Iso-C16:0), EC 2.3.1.179, 2.3.1.41
   15 H+ + 10 NADPH + 5 Malonyl-acyl-carrierprotein- + Iso-C6:0 ACP → 5 H2O + 5 CO2 + 10 NADP + 5 ACP + Iso-C16:0 ACP  (cytosol)
   Genes: NZ_CP028918_1_1807571_1806372 or NZ_CP028918_1_2268821_2267562 or NZ_CP028918_1_2647274_2648494

84. b-ketoacyl synthetase (C17:0), EC 2.3.1.179, 2.3.1.41
   18 H+ + 12 NADPH + 6 Malonyl-acyl-carrierprotein- + Fatty Acid (n-C5:0 ACP) → 6 H2O + 6 CO2 + 12 NADP + 6 ACP + heptadecanoyl-ACP (n-C17:0ACP)  (cytosol)
   Genes: NZ_CP028918_1_1807571_1806372 or NZ_CP028918_1_2268821_2267562 or NZ_CP028918_1_2647274_2648494

85. MALONYL-ACPDECARBOX-RXN, EC 2.3.1.179, 2.3.1.41
   H+ + Malonyl-acyl-carrierprotein- → CO2 + Acetyl-ACP  (cytosol)
   Genes: NZ_CP028918_1_1807571_1806372 or NZ_CP028918_1_2268821_2267562 or NZ_CP028918_1_2647274_2648494

86. Acyl-[acyl-carrier-protein]:malonyl-[acyl-carrier-protein] C-acyltransferase (decarboxylating), EC 2.3.1.179, 2.3.1.41
   H+ + Malonyl-acyl-carrierprotein- + Acetyl-ACP → CO2 + Acetoacetyl-ACP + ACP  (cytosol)
   Genes: NZ_CP028918_1_1658668_1657700 or NZ_CP028918_1_1807571_1806372 or NZ_CP028918_1_2268821_2267562 or NZ_CP028918_1_2647274_2648494 or NZ_CP028918_1_2679812_2681389 or NZ_CP028918_1_485631_487130

87. RXN-9548, EC 3.1.2.14
   H2O + Stearoyl-[acyl-carrier protein] → H+ + ACP + ocdca  (cytosol)